UDP-alpha-D-glucuronate biosynthesis in Bifidobacterium ruminantium

Class: Nucleotide-sugar biosynthesis. Proteins placed by automatic annotation (unreviewed entries).

Sub-pathway: UDP-alpha-D-glucuronate from UDP-alpha-D-glucose
Step 1 of 1: UDP-glucose 6-dehydrogenase (EC 1.1.1.22). Genes: BRUM_1493 (A0A087CS03)
  UDP-alpha-D-glucose + 2 NAD(+) + H2O = UDP-alpha-D-glucuronate + 2 NADH + 3 H(+) [RHEA:23596]
